Organism: Calamus simplicifolius
Source: MapMan bin assignment (PLAZA 5.0)

Genes assigned to this bin (3):
- CALSI_Maker00033005
- CALSI_Maker00038647
- CALSI_Maker00038648

MapMan bin: RNA biosynthesis > RNA polymerase II-dependent transcription > transcription co-activation > TAF module shared with SAGA/TFIId complexes > component TAF5
Identifier: 15.3.4.1.1
Parent bin: RNA biosynthesis > RNA polymerase II-dependent transcription > transcription co-activation > TAF module shared with SAGA/TFIId complexes
